Organism: Rattus norvegicus (translated from human by orthology)

Regulation collected from pathway and interaction resources:
- A6J4J4 acts on [this gene product] [SPIKE; PMID 17525332]
- Myc (Myc proto-oncogene protein) activates [this gene product] [SPIKE; PMID 17093053]
- Zfp91 inhibits [this gene product] [SIGNOR; PMID 29706618]
- Foxp3 regulates transcription of [this gene product] [HTRIdb; PMID 20554955]
- Ubiquitination at Lys185 by Zfp91 [SIGNOR; PMID 29706618]
- Binding partners, no direction known: C5h1orf94 [HuRI, IntAct; PMID 25416956, 32296183]; Dzip3 [HuRI, IntAct; PMID 25416956, 32296183]; Hnrnpm [HuRI, IntAct, SPIKE; PMID 25416956, 32296183, 16713569]; Ncbp1 [HINT, HPRD, SPIKE; PMID 32960270, 9111328, 16713569]; Ncbp2 [HINT, HPRD, SPIKE; PMID 32960270, 9111328, 16713569]; Ndrg1 [HPRD, SPIKE; PMID 17220478, 17145710]; Rbfox2 [HuRI, IntAct; PMID 22365833, 25416956]; Tle5 [HuRI, InnateDB; PMID 25416956]

Target: Hnrnpf
Identifier: Q794E4
Protein name: Heterogeneous nuclear ribonucleoprotein F